One subsystem of EMBL GEMs Acidovorax valerianellae DSM 16619, a genome-scale metabolic model of Acidovorax valerianellae DSM 16619: 3 reactions and 5 genes.
The model file names no subsystems; reactions are grouped by the subsystem or pathway that their identifiers have in BiGG, VMH, KEGG or MetaCyc, so a group may be only a fragment of its pathway.

- Reduced FMN + O2 + Taurine → Aminoacetaldehyde + FMN + H+ + H2O + Sulfite in the cytosol. FMNH2 dependent monooxygenase, encoded by WP_092743720.1.
- Aminoacetaldehyde + H2O + NAD+ → Glycine + 2 H+ + NADH in the cytosol. Aminoacetaldehyde oxidation, encoded by WP_092742727.1 or WP_092745105.1.
- 5 H+ + 3 NADPH + Sulfite → 3 H2O + Hydrogen sulfide + 3 NADP+ in the cytosol. Sulfite reductase (NADPH2) (EC 1.8.1.2), encoded by WP_092742471.1 and WP_092743734.1.

Genes: WP_092742727.1, WP_092745105.1, WP_092743720.1, WP_092742471.1, WP_092743734.1

Subsystem: Sulfur metabolism